AGORA2 Clostridium dakarense FF1: Purine synthesis
Organism: Clostridium dakarense FF1
10 reactions and 8 genes.

1. adenylsuccinate lyase, EC 4.3.2.2
   N6-(1,2-Dicarboxyethyl)-AMP <=> AMP + Fumarate  (cytosol)
   Genes: BN899_RS03370
   Rhea 16856; KEGG R01083; MetaNetX MNXR95493

2. adenylosuccinate lyase, EC 4.3.2.2
   (S)-2-[5-Amino-1-(5-phospho-D-ribosyl)imidazole-4-carboxamido]succinate <=> 5-Amino-1-(5-Phospho-D-ribosyl)imidazole-4-carboxamide + Fumarate  (cytosol)
   Genes: BN899_RS03370
   MetaNetX MNXR95494

3. Phosphoribosylaminoimidazolecarboxamide Formyltransferase, EC 2.1.2.3
   10-Formyltetrahydrofolate + 5-Amino-1-(5-Phospho-D-ribosyl)imidazole-4-carboxamide <=> 5-Formamido-1-(5-phospho-D-ribosyl)imidazole-4-carboxamide + 5,6,7,8-Tetrahydrofolate  (cytosol)
   Genes: BN899_RS16430 and BN899_RS16430
   Rhea 22195; KEGG R04560; MetaNetX MNXR95639

4. IMP Cyclohydrolase, EC 2.1.2.3, 3.5.4.10
   Water + IMP <=> 5-Formamido-1-(5-phospho-D-ribosyl)imidazole-4-carboxamide  (cytosol)
   Genes: BN899_RS16430 and BN899_RS16430
   Rhea 18448; KEGG R01127; MetaNetX MNXR100783

5. phosphoribosylglycinamide formyltransferase, irreversible, EC 2.1.2.2
   10-Formyltetrahydrofolate + N1-(5-Phospho-D-ribosyl)glycinamide => N2-Formyl-N1-(5-phospho-D-ribosyl)glycinamide + proton + 5,6,7,8-Tetrahydrofolate  (cytosol)
   Genes: BN899_RS16425
   MetaNetX MNXR2551

6. Phosphoribosylformylglycinamidine Synthase, EC 6.3.5.3
   ATP + N2-Formyl-N1-(5-phospho-D-ribosyl)glycinamide + L-glutamine + Water => ADP + 2-(Formamido)-N1-(5-phospho-D-ribosyl)acetamidine + L-glutamate + proton + hydrogenphosphate  (cytosol)
   Genes: BN899_RS16440 and BN899_RS16440 and unknown gene
   MetaNetX MNXR103165

7. phosphoribosylaminoimidazole synthase, EC 6.3.3.1
   ATP + 2-(Formamido)-N1-(5-phospho-D-ribosyl)acetamidine => ADP + 5-amino-1-(5-phospho-D-ribosyl)imidazole + 2 proton + hydrogenphosphate  (cytosol)
   Genes: BN899_RS16420
   MetaNetX MNXR103157

8. Phosphoribosylaminoimidazole carboxylase, EC 4.1.1.21
   5-amino-1-(5-phospho-D-ribosyl)imidazole + ATP + Bicarbonate => 5-amino-1-(5-phospho-D-ribosyl)imidazole-4-carboxylate + ADP + proton + hydrogenphosphate  (cytosol)
   Genes: BN899_RS16405 and unknown gene
   MetaNetX MNXR79878

9. phosphoribosylaminoimidazolesuccinocarboxamide synthase, EC 6.3.2.6
   5-amino-1-(5-phospho-D-ribosyl)imidazole-4-carboxylate + L-aspartate + ATP => (S)-2-[5-Amino-1-(5-phospho-D-ribosyl)imidazole-4-carboxamido]succinate + ADP + proton + hydrogenphosphate  (cytosol)
   Genes: BN899_RS16410
   MetaNetX MNXR103158

10. Glutamine Phosphoribosyldiphosphate Amidotransferase, EC 2.4.2.14
   L-glutamine + Water + 5-Phospho-alpha-D-ribose 1-diphosphate => L-glutamate + Diphosphate + 5-Phospho-beta-D-ribosylamine  (cytosol)
   Genes: BN899_RS16415
   Rhea 14908; KEGG R01072; MetaNetX MNXR100287